Glycine and Serine Metabolism in Acinetobacter tandoii DSM 14970 CIP 107469
Subsystem of EMBL GEMs Acinetobacter tandoii DSM 14970 CIP 107469, a genome-scale metabolic model of Acinetobacter tandoii DSM 14970 CIP 107469. It holds 9 reactions and 10 genes.
The model file names no subsystems; reactions are grouped by the subsystem or pathway that their identifiers have in BiGG, VMH, KEGG or MetaCyc, so a group may be only a fragment of its pathway.

1. D-serine dehydrogenase (DSERDHr)
   Nicotinamide adenine dinucleotide phosphate + D-Serine ⇌ 2-Aminomalonate semialdehyde + H+ + Nicotinamide adenine dinucleotide phosphate - reduced  (cytosol)
   Genes: WP_016165554.1

2. L-serine dehydrogenase (LSERDHr), EC 1.1.1.276
   Nicotinamide adenine dinucleotide phosphate + L-Serine ⇌ 2-Aminomalonate semialdehyde + H+ + Nicotinamide adenine dinucleotide phosphate - reduced  (cytosol)
   Genes: WP_016165554.1

3. Glycerate kinase (GLYCK2), EC 2.7.1.31
   ATP + (R)-Glycerate → D-Glycerate 2-phosphate + ADP + H+  (cytosol)
   Genes: WP_016168266.1

4. Phosphoglycerate dehydrogenase (PGCD), EC 1.1.1.95
   3-Phospho-D-glycerate + Nicotinamide adenine dinucleotide → 3-Phosphohydroxypyruvate + H+ + Nicotinamide adenine dinucleotide - reduced  (cytosol)
   Genes: serA [WP_016168665_1]

5. Phosphoserine transaminase (PSERT), EC 2.6.1.52
   3-Phosphohydroxypyruvate + L-Glutamate → 2-Oxoglutarate + O-Phospho-L-serine  (cytosol)
   Genes: WP_016165925.1

6. Phosphoserine phosphatase (L-serine) (PSP_L), EC 3.1.3.3
   H2O + O-Phospho-L-serine → Phosphate + L-Serine  (cytosol)
   Genes: F4W09_RS01720 [WP_016166728_1] or WP_016167731.1 or WP_016168295.1 or serB [WP_016168890_1]

7. Glycine hydroxymethyltransferase, reversible (GHMT2r), EC 2.1.2.1
   L-Serine + 5,6,7,8-Tetrahydrofolate ⇌ Glycine + H2O + 5,10-Methylenetetrahydrofolate  (cytosol)
   Genes: WP_016167431.1

8. Glycine C-acetyltransferase (GLYAT), EC 2.3.1.37
   Acetyl-CoA + Glycine ⇌ L-2-Amino-3-oxobutanoate + Coenzyme A  (cytosol)

9. L-serine deaminase (SERD_L), EC 4.3.1.19
   L-Serine → Ammonium + Pyruvate  (cytosol)
   Genes: ilvA [WP_016167804_1]